Organism: Siculibacillus lacustris. Proteins placed by automatic annotation (unreviewed entries).

Sub-pathway: D-ribose 5-phosphate from beta-D-ribopyranose
Step 2 of 2: ribokinase (EC 2.7.1.15). Genes: rbsK (EYW49_05760, A0A4Q9VUB5), rbsK (EYW49_07010, A0A4Q9VVY3)
  D-ribose + ATP = D-ribose 5-phosphate + ADP + H(+) [RHEA:13697]

Not placed at a step:
Member: deoxyribokinase (EC 2.7.1.229). Genes: rbsK (EYW49_01365, A0A4Q9W087)
  2-deoxy-D-ribose + ATP = 2-deoxy-D-ribose 5-phosphate + ADP + H(+) [RHEA:30871]

Pathway: D-ribose degradation (carbohydrate metabolism) in Siculibacillus lacustris.
